EMBL GEMs Pseudomonas yangmingensis DSM 24213: TCA cycle
Organism: Pseudomonas yangmingensis DSM 24213
3 reactions and 4 genes.
The model file names no subsystems; reactions are grouped by the subsystem or pathway that their identifiers have in BiGG, VMH, KEGG or MetaCyc, so a group may be only a fragment of its pathway.

reaction | equation | compartment | EC | gene rule | PMID
Pyruvate carboxylase | ATP + Bicarbonate + Pyruvate -> ADP + H+ + Oxaloacetate + Phosphate | cytosol | 6.4.1.1 | WP_093472852.1 or WP_093474536.1 | -
Pyruvate dehydrogenase (dihydrolipoamide dehydrogenase) reversible | NAD+ + Dihydrolipoamide -> H+ + NADH + Lipoamide | cytosol | 1.8.1.4 | WP_093477199.1 | -
Oxoglutarate dehydrogenase (lipoamide) | 2-Oxoglutarate + H+ + Lipoamide <-> CO2 + S Succinyldihydrolipoamide | cytosol | 1.2.4.2 | WP_093477208.1 | -